Tetrahydrofolate interconversion in Jeotgalicoccus halotolerans

Class: One-carbon metabolism. Proteins placed by automatic annotation (unreviewed entries).

Member: glycine hydroxymethyltransferase (EC 2.1.2.1). Genes: glyA (DFR63_1294, A0A3E0AZM9)
  (6R)-5,10-methylene-5,6,7,8-tetrahydrofolate + glycine + H2O = (6S)-5,6,7,8-tetrahydrofolate + L-serine [RHEA:15481]
Member: formate--tetrahydrofolate ligase (EC 6.3.4.3). Genes: fhs (DFR63_0437, A0A3E0B0A9)
  (6S)-5,6,7,8-tetrahydrofolate + formate + ATP = (6R)-10-formyltetrahydrofolate + ADP + phosphate [RHEA:20221]
Member: methylenetetrahydrofolate dehydrogenase (NADP(+)) (EC 1.5.1.5); methenyltetrahydrofolate cyclohydrolase (EC 3.5.4.9). Genes: folD (DFR63_2332, A0A3E0AR07)
  (6R)-5,10-methylene-5,6,7,8-tetrahydrofolate + NADP(+) = (6R)-5,10-methenyltetrahydrofolate + NADPH [RHEA:22812]
  (6R)-5,10-methenyltetrahydrofolate + H2O = (6R)-10-formyltetrahydrofolate + H(+) [RHEA:23700]
Member: methenyltetrahydrofolate cyclohydrolase (EC 3.5.4.9); methylenetetrahydrofolate dehydrogenase (NADP(+)) (EC 1.5.1.5). Genes: folD (DFR63_1645, A0A3E0AVZ6)
  (6R)-5,10-methenyltetrahydrofolate + H2O = (6R)-10-formyltetrahydrofolate + H(+) [RHEA:23700]
  (6R)-5,10-methylene-5,6,7,8-tetrahydrofolate + NADP(+) = (6R)-5,10-methenyltetrahydrofolate + NADPH [RHEA:22812]
